Clusters of the STRING functional association network
Organism: Cicer arietinum

Mixed, incl. Wound-induced protein, and NFD6/NOXY2-like: LOC101497786, LOC101497455, LOC101498334, LOC101503143, LOC101490241, LOC101494767, LOC101490794, LOC101501190, LOC101506653, LOC101498969, LOC101508901, LOC101505708, LOC101489027, LOC101505494, LOC101513358, LOC101492203, LOC101507803, LOC105851430, LOC101514825, LOC101505154, LOC101509202, LOC105852502, LOC101501045
Mixed, incl. Wound-induced protein, and NFD6/NOXY2-like: LOC101497786, LOC101497455, LOC101503143, LOC101490241, LOC101506653, LOC101498969, LOC101489027, LOC101505494, LOC101513358, LOC105851430, LOC101505154, LOC101509202, LOC101501045
Mixed, incl. Cleavage site for pathogenic type III effector avirulence factor Avr, and Wound-induced protein: LOC101497786, LOC101503143, LOC101490241, LOC101506653, LOC101498969, LOC105851430
Mixed, incl. ADP-ribose diphosphatase activity, and Protein of unknown function DUF1639: LOC101497455, LOC101505494, LOC101513358, LOC101505154, LOC101501045
Mixed, incl. Wound-induced protein, and NFD6/NOXY2-like: LOC101498334, LOC101490794, LOC101501190, LOC101508901, LOC101507803, LOC101514825
Mixed, incl. Defensin, plant, and NAC domain-containing protein SOG1-like: LOC101505037, LOC101489126, LOC101489356, LOC101504022, NAC65, LOC113787571
Mixed, incl. Diacylglycerol cholinephosphotransferase activity: LOC101502424, LOC101503722, LOC101512969, LOC101496358, LOC101515179
Mixed, incl. Zeta toxin, and Phloem protein 2: LOC101504470, LOC101494208, LOC101507013, LOC101488683, LOC101492602, LOC101508116, LOC101511108, LOC101510456, LOC101494774, LOC101503833, LOC101497932, LOC101501996, LOC101495107, LOC101491334, LOC101489086, LOC101512531, LOC101497750, LOC101503209, LOC101500674, LOC101504193, LOC101490525, LOC101501856, LOC101501229, LOC101509030, LOC101510318, LOC101495736, LOC101513453, LOC101502363, LOC101512621, LOC101506721, NAC12
Mixed, incl. Zeta toxin, and VQ motif-containing protein 8/17/18/20/21/25: LOC101504470, LOC101494208, LOC101507013, LOC101488683, LOC101492602, LOC101508116, LOC101511108, LOC101510456, LOC101494774, LOC101495107, LOC101491334, LOC101489086, LOC101497750, LOC101503209, LOC101500674, LOC101504193, LOC101512621, LOC101506721
Mixed, incl. Zeta toxin, and VQ motif-containing protein 8/17/18/20/21/25: LOC101504470, LOC101494208, LOC101507013, LOC101488683, LOC101492602, LOC101511108, LOC101494774, LOC101495107, LOC101489086, LOC101497750, LOC101503209, LOC101506721
Mixed, incl. VQ motif-containing protein 8/17/18/20/21/25, and Transmembrane protein At4g13530-like: LOC101504470, LOC101488683, LOC101492602, LOC101489086, LOC101497750, LOC101503209
Mixed, incl. BTB/POZ domain-containing protein POB1-like, and F-box protein FBS1-like: LOC101503833, LOC101497932, LOC101512531, LOC101490525, LOC101501856, LOC101501229, LOC101509030, LOC101510318, LOC101495736, LOC101513453
Mixed, incl. F-box protein FBS1-like, and APO domain: LOC101503833, LOC101512531, LOC101501229, LOC101495736, LOC101513453
Mixed, incl. RNA-directed DNA polymerase activity, and FMN binding: LOC101512280, LOC101510902, LOC101489085, LOC101489377, LOC101514155, LOC101502123
Mixed, incl. Zinc finger protein ZAT1/4/9, and At3g27210-like: LOC101502404, LOC101497252, LOC101509915, LOC101493403, LOC101489960, LOC101507829, LOC101495568, LOC101509007, LOC101501209, LOC101509664, LOC101491087, LOC101505299, LOC101514113, LOC101490698, LOC101491119
Mixed, incl. Zinc finger protein ZAT1/4/9, and At3g27210-like: LOC101502404, LOC101497252, LOC101493403, LOC101489960, LOC101501209, LOC101509664, LOC101491087, LOC101505299, LOC101514113, LOC101491119
Mixed, incl. At3g27210-like, and High mobility group protein HMGA: LOC101502404, LOC101497252, LOC101493403, LOC101509664, LOC101505299
Mixed, incl. Zinc finger protein ZAT1/4/9, and Phloem protein 2: LOC101489960, LOC101501209, LOC101491087, LOC101514113, LOC101491119
Mixed, incl. Cyclophilin-type peptidyl-prolyl cis-trans isomerase, cyclophilin A-like, and MIF4G-like, type 3: LOC101501937, LOC101499446, LOC101495308, LOC101502354, LOC101507981, LOC101494135, LOC101493317
Mixed, incl. Uncharacterized protein At4g06598-like, and Zinc finger protein ZAT1/4/9: LOC101509915, LOC101507829, LOC101495568, LOC101509007, LOC101490698
Mostly uncharacterized, incl. Complex1_LYR-like, and VQ motif-containing protein 15/22: LOC101512039, LOC101506587, LOC101502110, LOC101507406, LOC101490297, LOC101509967, LOC101502176, LOC101489682, LOC101506141, LOC101492934, LOC101497918, LOC101495926, LOC113786734
Mixed, incl. tRNA dihydrouridine synthesis: LOC101512039, LOC101502110, LOC101502176, LOC101506141, LOC101495926
Mixed, incl. Complex1_LYR-like, and VQ motif-containing protein 15/22: LOC101507406, LOC101490297, LOC101509967, LOC101489682, LOC101497918
Mixed, incl. Protein of unknown function DUF674, and Protein of unknown function (DUF1645): LOC101502498, LOC101498554, LOC101513442, LOC101500487, LOC101501027, LOC101496417, LOC101505540, LOC101492865, LOC101506190, LOC101514140, LOC101497532, LOC101507405, LOC101489313, LOC101503409, LOC101494286, LOC101506973, LOC101514048, LOC101493004, LOC101513828, LOC101510948, LOC101514841, LOC101506358, LOC101512682, LOC101514199, LOC101503140, LOC101496171, LOC101498575, LOC101490466, LOC101501374, LOC101501344, LOC113785797, LOC101500403, LOC101492819
Mixed, incl. Protein of unknown function DUF674, and Protein of unknown function (DUF1645): LOC101502498, LOC101498554, LOC101513442, LOC101496417, LOC101505540, LOC101492865, LOC101506190, LOC101514140, LOC101507405, LOC101489313, LOC101503409, LOC101494286, LOC101506973, LOC101514048, LOC101493004, LOC101513828, LOC101510948, LOC101506358, LOC101512682, LOC101514199, LOC101503140, LOC101496171, LOC101498575, LOC101490466, LOC101501374, LOC101500403, LOC101492819
Mixed, incl. Protein of unknown function (DUF1645), and Protein of unknown function DUF1639: LOC101502498, LOC101498554, LOC101513442, LOC101496417, LOC101505540, LOC101492865, LOC101506190, LOC101507405, LOC101489313, LOC101503409, LOC101494286, LOC101506973, LOC101514048, LOC101513828, LOC101506358, LOC101512682, LOC101514199, LOC101503140, LOC101496171, LOC101498575, LOC101501374, LOC101492819
Mixed, incl. Protein of unknown function (DUF1645), and Protein of unknown function DUF1639: LOC101498554, LOC101496417, LOC101492865, LOC101507405, LOC101489313, LOC101503409, LOC101506973, LOC101514048, LOC101513828, LOC101506358, LOC101512682, LOC101514199, LOC101503140, LOC101496171, LOC101498575, LOC101501374, LOC101492819
Mixed, incl. Protein of unknown function (DUF1645), and Protein of unknown function DUF1639: LOC101492865, LOC101507405, LOC101489313, LOC101503409, LOC101506973, LOC101514048, LOC101506358, LOC101512682, LOC101514199, LOC101503140, LOC101496171, LOC101501374
Mixed, incl. GAGA binding protein-like family, and Linoleate 13S-lipoxygenase activity: LOC101507405, LOC101506973, LOC101506358, LOC101496171, LOC101501374
Mixed, incl. Protein of unknown function DUF1639, and Protein of unknown function (DUF1645): LOC101492865, LOC101489313, LOC101503409, LOC101512682, LOC101503140
Mixed, incl. Protein of unknown function DUF594, and Metallothionein: LOC101498554, LOC101496417, LOC101513828, LOC101498575, LOC101492819
Protein of unknown function DUF674, and GAGA binding protein-like family: LOC101514140, LOC101493004, LOC101510948, LOC101490466, LOC101500403
Mixed, incl. ADP-ribosylation factor GTPase-activating protein AGD5/15, and Membrane-associated kinase regulator 2/5: LOC101507701, LOC101506696, LOC101493836, LOC101514771, LOC101512959, LOC113784937
Mixed, incl. RING domain-containing protein NIP1/2-like, and FBD domain: LOC101495244, LOC101491588, LOC101515299, LOC101493080, LOC101500800
Mostly uncharacterized, incl. Sin3 complex, and Protein of unknown function DUF3727: LOC101500052, LOC101510215, LOC101499360, LOC101515436, LOC101500340, LOC101513795, LOC101505890, LOC101499903, LOC101512970, LOC101495050, LOC101491728, LOC101509903, LOC101498376, LOC101489098, LOC101490447, LOC101492696
Mixed, incl. Sin3 complex, and Protein of unknown function DUF3727: LOC101499360, LOC101505890, LOC101499903, LOC101491728, LOC101490447, LOC101492696
Mixed, incl. Splicing factor 3B, subunit 5, and Domain of unknown function DUF382: LOC101490576, LOC101490257, LOC101488324, LOC101498961, LOC101495030
NADH dehydrogenase complex, and Integral component of mitochondrial inner membrane: LOC101515436, LOC101513795, LOC101512970, LOC101495050, LOC101498376
Ribulose bisphosphate carboxylase complex assembly, and Heat shock protein DnaJ, cysteine-rich domain superfamily: LOC101498703, LOC101509923, LOC101488433, LOC101512121, LOC101489819
Mostly uncharacterized, incl. Protein SCAI, and Putative nuclear localisation signal: LOC101503234, LOC101504428, LOC101515170, LOC101494363, LOC101494672, LOC101502135, LOC101499789, HSFB4, LOC101491686, LOC101493544, LOC101490409, LOC101499184, LOC101509106, LOC101499417, LOC101510416, LOC101501002, LOC101514308, LOC101494326, HSFC1, LOC101505773, LOC105851098, NAC4, LOC101490870, LTP
